A KEGG organism pathway
Organism: Jonesia denitrificans (Prokaryotes > Bacteria > Actinomycetota > Jonesia)
Projected from a reference pathway through KEGG orthologs, so not all of it need apply to this organism.

Reactions
  Daidzin => Daidzein. Daidzin + H2O <=> Daidzein + beta-D-Glucose (R13051, EC 3.2.1.21). Catalysed by beta-glucosidase: Jden_0198, Jden_0471, Jden_0472, Jden_1770, Jden_2534; beta-glucosidase: Jden_1754, Jden_1879.
  Genistin => Genistein. Genistin + H2O <=> Genistein + beta-D-Glucose (R13052, EC 3.2.1.21). Catalysed by beta-glucosidase: Jden_0198, Jden_0471, Jden_0472, Jden_1770, Jden_2534; beta-glucosidase: Jden_1754, Jden_1879.
  Isoquercitrin => Quercetin. Isoquercitrin + H2O <=> Quercetin + beta-D-Glucose (R13065, EC 3.2.1.21). Catalysed by beta-glucosidase: Jden_0198, Jden_0471, Jden_0472, Jden_1770, Jden_2534; beta-glucosidase: Jden_1754, Jden_1879.
  Naringenin 7-O-beta-D-glucoside => Naringenin. Naringenin 7-O-beta-D-glucoside + H2O <=> Naringenin + beta-D-Glucose (R13081, EC 3.2.1.21). Catalysed by beta-glucosidase: Jden_0198, Jden_0471, Jden_0472, Jden_1770, Jden_2534; beta-glucosidase: Jden_1754, Jden_1879.

The pathway described above: Degradation of flavonoids - Jonesia denitrificans
KEGG pathway jde00946
Class: Metabolism > Biosynthesis of other secondary metabolites
